Caffeine metabolism - Aedes aegypti (yellow fever mosquito)
KEGG pathway aag00232
Organism: Aedes aegypti (yellow fever mosquito) (Eukaryotes > Animals > Insects > Diptera)
Genes are placed on KEGG's reference pathway by orthology. The organism may not use every step.
Class: Metabolism > Biosynthesis of other secondary metabolites

Reactions:
1-Methylxanthine => 1-Methyluric acid. 1-Methylxanthine + H2O + Oxygen <=> 1-Methyluric acid + Hydrogen peroxide (R07942, EC 1.17.3.2). Catalysed by xanthine dehydrogenase/oxidase: 23687731, 5564528, 5567568, 5573274, 5573280, 5573282, 5573294, 5573295, 5573296, 5573297, ry (5575671).
1,3,7-Trimethyluric acid => 3,6,8-Trimethylallantoin. 1,3,7-Trimethyluric acid + Oxygen + 2 H2O <=> 3,6,8-Trimethylallantoin + CO2 + Hydrogen peroxide (R07981, EC 1.7.3.3). Catalysed by urate oxidase: Uro (5573896).
1,7-Dimethylxanthine => 1,7-Dimethyluric acid. 1,7-Dimethylxanthine + Oxygen + H2O <=> 1,7-Dimethyluric acid + Hydrogen peroxide (R07977, EC 1.17.3.2). Catalysed by xanthine dehydrogenase/oxidase: 23687731, 5564528, 5567568, 5573274, 5573280, 5573282, 5573294, 5573295, 5573296, 5573297, ry.
Theobromine => 3,7-Dimethyluric acid. Theobromine + H2O + Oxygen <=> 3,7-Dimethyluric acid + Hydrogen peroxide (R07978, EC 1.17.3.2). Catalysed by xanthine dehydrogenase/oxidase: 23687731, 5564528, 5567568, 5573274, 5573280, 5573282, 5573294, 5573295, 5573296, 5573297, ry.
7-Methylxanthine => 7-Methyluric acid. 7-Methylxanthine + Oxygen + H2O <=> 7-Methyluric acid + Hydrogen peroxide (R07979, EC 1.17.3.2). Catalysed by xanthine dehydrogenase/oxidase: 23687731, 5564528, 5567568, 5573274, 5573280, 5573282, 5573294, 5573295, 5573296, 5573297, ry.
